Tetrahydrofolate biosynthesis in Leptospira santarosai str. MOR084

Class: Cofactor biosynthesis. Proteins placed by automatic annotation (unreviewed entries).

Sub-pathway: 7,8-dihydrofolate from 2-amino-4-hydroxy-6-hydroxymethyl-7,8-dihydropteridine diphosphate and 4-aminobenzoate
Step 1 of 2: dihydropteroate synthase (EC 2.5.1.15). Genes: folP (LEP1GSC179_3474, A0A0E2BTY6)
  (7,8-dihydropterin-6-yl)methyl diphosphate + 4-aminobenzoate = 7,8-dihydropteroate + diphosphate [RHEA:19949]

Not placed at a step:
Other members. Genes: folK (LEP1GSC179_3893, A0A0E2BDC3)
